Pathway: RNA polymerase - Serpentinimonas raichei
KEGG pathway cbaa03020
Organism: Serpentinimonas raichei (Prokaryotes > Bacteria > Betaproteobacteria > Serpentinimonas)
The steps and any description are KEGG's general ones. This genome's genes are matched to them by orthology.
Class: Genetic Information Processing > Transcription

Genes:
  rpoB (SRAA_0202): DNA-directed RNA polymerase, beta subunit/140 kD subunit [K03043; EC 2.7.7.6]
  rpoC (SRAA_0201): DNA-directed RNA polymerase, beta' subunit/160 kD subunit [K03046; EC 2.7.7.6]
  rpoA (SRAA_0045): DNA-directed RNA polymerase, alpha subunit/40 kD subunit [K03040; EC 2.7.7.6]
  rpoZ (SRAA_1265): DNA-directed RNA polymerase, subunit K/omega [K03060; EC 2.7.7.6]
